Porphyrin metabolism - Tepidibacter aestuarii
KEGG pathway teb00860
Organism: Tepidibacter aestuarii (Prokaryotes > Bacteria > Clostridia > Tepidibacter)
Genes are placed on KEGG's reference pathway by orthology. The organism may not use every step.
Class: Metabolism > Metabolism of cofactors and vitamins

Cobalamin biosynthesis, cobyrinate a,c-diamide => cobalamin (module M00122, complete in this genome):
Step 1: Cob(II)yrinate a,c diamide => Adenosyl cobyrinate a,c diamide. 2 ATP + 2 Cob(II)yrinate a,c diamide + [Reduced NADPH---hemoprotein reductase] <=> 2 Triphosphate + 2 Adenosyl cobyrinate a,c diamide + [Oxidized NADPH---hemoprotein reductase] (R12184, EC 2.5.1.17). Catalysed by cob(I)alamin adenosyltransferase: T8CH_1275.
Step 2: Adenosyl cobyrinate a,c diamide => Adenosyl cobyrinate hexaamide. Adenosyl cobyrinate a,c diamide + 4 L-Glutamine + 4 ATP + 4 H2O <=> Adenosyl cobyrinate hexaamide + 4 L-Glutamate + 4 Orthophosphate + 4 ADP (R05225, EC 6.3.5.10). Catalysed by adenosylcobyric acid synthase: cobQ (T8CH_0080).
Step 3: Adenosyl cobyrinate hexaamide => Adenosyl cobinamide. ATP + Adenosyl cobyrinate hexaamide + (R)-1-Aminopropan-2-ol <=> ADP + Orthophosphate + Adenosyl cobinamide (R07302, EC 6.3.1.10). Catalysed by adenosylcobinamide-phosphate synthase: cbiB (T8CH_0252).
Step 4: Adenosyl cobinamide => Adenosyl cobinamide phosphate. Adenosyl cobinamide + ATP <=> Adenosyl cobinamide phosphate + ADP (R05221, EC 2.7.1.156). Catalysed by adenosylcobinamide kinase / adenosylcobinamide-phosphate guanylyltransferase: cobU (T8CH_0571). Alternatively: Adenosyl cobinamide + GTP <=> Adenosyl cobinamide phosphate + GDP (R06558, EC 2.7.1.156). Catalysed by adenosylcobinamide kinase / adenosylcobinamide-phosphate guanylyltransferase: cobU.
- Alternative to steps 3-4: Adenosyl cobyrinate hexaamide => Adenosyl cobinamide phosphate. Adenosyl cobyrinate hexaamide + D-1-Aminopropan-2-ol O-phosphate + ATP <=> Adenosyl cobinamide phosphate + ADP + Orthophosphate (R06529, EC 6.3.1.10). Catalysed by adenosylcobinamide-phosphate synthase: cbiB.
Step 5: Adenosyl cobinamide phosphate => Adenosine-GDP-cobinamide. Adenosyl cobinamide phosphate + GTP <=> Adenosine-GDP-cobinamide + Diphosphate (R05222, EC 2.7.7.62). Catalysed by adenosylcobinamide kinase / adenosylcobinamide-phosphate guanylyltransferase: cobU.
Step 6: New starting compound: Dimethylbenzimidazole => N1-(5-Phospho-alpha-D-ribosyl)-5,6-dimethylbenzimidazole. Nicotinate D-ribonucleotide + Dimethylbenzimidazole <=> Nicotinate + N1-(5-Phospho-alpha-D-ribosyl)-5,6-dimethylbenzimidazole + H+ (R04148, EC 2.4.2.21). Catalysed by nicotinate-nucleotide--dimethylbenzimidazole phosphoribosyltransferase: cobT (T8CH_0199).
Step 7: N1-(5-Phospho-alpha-D-ribosyl)-5,6-dimethylbenzimidazole => alpha-Ribazole. N1-(5-Phospho-alpha-D-ribosyl)-5,6-dimethylbenzimidazole + H2O <=> alpha-Ribazole + Orthophosphate (R04594, EC 3.1.3.73). Catalysed by alpha-ribazole phosphatase: T8CH_0573; ribonuclease H / adenosylcobalamin/alpha-ribazole phosphatase: T8CH_1804.
Step 8: Adenosine-GDP-cobinamide + alpha-Ribazole => Cobamide coenzyme. Cobamide coenzyme + GMP <=> Adenosine-GDP-cobinamide + alpha-Ribazole (R05223, EC 2.7.8.26). Catalysed by adenosylcobinamide-GDP ribazoletransferase: cobS (T8CH_0572).

Heme biosynthesis, archaea, siroheme => heme (module M00847, complete in this genome):
Step 1: Siroheme => 12,18-Didecarboxysiroheme. Siroheme <=> 12,18-Didecarboxysiroheme + 2 CO2 (R12000, EC 4.1.1.111). Catalysed by siroheme decarboxylase: ahbA (T8CH_0279), T8CH_0280.
Step 2: 12,18-Didecarboxysiroheme <=> Fe-coproporphyrin III (R12001). Catalysed by Fe-coproporphyrin III synthase: ahbC (T8CH_0277).
Step 3: Fe-coproporphyrin III => Heme. Fe-coproporphyrin III + 2 S-Adenosyl-L-methionine <=> Heme + 2 CO2 + 2 5'-Deoxyadenosine + 2 L-Methionine (R12002, EC 1.3.98.6). Catalysed by AdoMet-dependent heme synthase: ahbD (T8CH_0278).

Cobalamin biosynthesis, anaerobic, uroporphyrinogen III => sirohydrochlorin => cobyrinate a,c-diamide (module M00924, partly present):
Step 1: Uroporphyrinogen III => Precorrin 2. 2 S-Adenosyl-L-methionine + Uroporphyrinogen III <=> 2 S-Adenosyl-L-homocysteine + Precorrin 2 (R03194, EC 2.1.1.107). Catalysed by uroporphyrinogen III methyltransferase / synthase: hemD (T8CH_0267).
Step 2: Precorrin 2 => Sirohydrochlorin. Precorrin 2 + NAD+ <=> Sirohydrochlorin + NADH + H+ (R03947, EC 1.3.1.76). Catalysed by precorrin-2 dehydrogenase: sirC (T8CH_0265).
Step 3: Sirohydrochlorin => Cobalt-sirohydrochlorin. Sirohydrochlorin + Cobalt ion <=> Cobalt-sirohydrochlorin + 2 H+ (R05807, EC 4.99.1.3). Catalysed by sirohydrochlorin cobaltochelatase: cbiK (T8CH_0284).
Step 4: Cobalt-sirohydrochlorin => Cobalt-factor III. Reaction R05808. No gene is listed for this step.
Step 5: Cobalt-factor III => Cobalt-precorrin 4. S-Adenosyl-L-methionine + Cobalt-factor III + Reduced acceptor <=> S-Adenosyl-L-homocysteine + Cobalt-precorrin 4 + Acceptor (R11580, EC 2.1.1.272). Catalysed by precorrin-3B C17-methyltransferase / cobalt-factor III methyltransferase: cbiH (T8CH_0262).
Step 6: Cobalt-precorrin 4 => Cobalt-precorrin 5A. Cobalt-precorrin 4 + S-Adenosyl-L-methionine <=> Cobalt-precorrin 5A + S-Adenosyl-L-homocysteine (R05810, EC 2.1.1.271). Catalysed by precorrin-4/cobalt-precorrin-4 C11-methyltransferase: cbiF (T8CH_0260).
Step 7: Cobalt-precorrin 5A => Cobalt-precorrin 5B. Cobalt-precorrin 5A + H2O <=> Cobalt-precorrin 5B + Acetaldehyde (R07772, EC 3.7.1.12). Catalysed by cobalt-precorrin 5A hydrolase: cbiG (T8CH_0261).
Step 8: Cobalt-precorrin 5B => Cobalt-precorrin 6. Cobalt-precorrin 5B + S-Adenosyl-L-methionine <=> Cobalt-precorrin 6 + S-Adenosyl-L-homocysteine (R07773, EC 2.1.1.195). Catalysed by cobalt-precorrin-5B (C1)-methyltransferase: cbiD (T8CH_0257).
Step 9: Cobalt-precorrin 6 => Cobalt-dihydro-precorrin 6. Cobalt-precorrin 6 + NADH + H+ <=> Cobalt-dihydro-precorrin 6 + NAD+ (R05812, EC 1.3.1.106). Catalysed by precorrin-6A/cobalt-precorrin-6A reductase: cbiJ (T8CH_0263).
Step 10: Cobalt-dihydro-precorrin 6 => Cobalt-precorrin 7. Cobalt-dihydro-precorrin 6 + S-Adenosyl-L-methionine <=> Cobalt-precorrin 7 + S-Adenosyl-L-homocysteine + CO2 (R07774, EC 2.1.1.196). Catalysed by cobalt-precorrin-6B (C15)-methyltransferase: cbiT (T8CH_0259).
Step 11: Cobalt-precorrin 7 => Cobalt-precorrin 8. Cobalt-precorrin 7 + S-Adenosyl-L-methionine <=> Cobalt-precorrin 8 + S-Adenosyl-L-homocysteine (R07775, EC 2.1.1.289). Catalysed by cobalt-precorrin-7 (C5)-methyltransferase: cbiE (T8CH_0258).
Step 12: Cobalt-precorrin 8 <=> Cobyrinate (R05814, EC 5.4.99.60). Catalysed by precorrin-8X/cobalt-precorrin-8 methylmutase: cbiC (T8CH_0256).
Step 13: Cobyrinate => Cob(II)yrinate a,c diamide. Cobyrinate + 2 L-Glutamine + 2 ATP + 2 H2O <=> Cob(II)yrinate a,c diamide + 2 L-Glutamate + 2 ADP + 2 Orthophosphate (R05815, EC 6.3.5.11). Catalysed by cobyrinic acid a,c-diamide synthase: cbiA (T8CH_0251).

Siroheme biosynthesis, glutamyl-tRNA => siroheme (module M00846, partly present):
Step 1: L-Glutamyl-tRNA(Glu) => (S)-4-Amino-5-oxopentanoate. L-Glutamyl-tRNA(Glu) + NADPH + H+ <=> (S)-4-Amino-5-oxopentanoate + tRNA(Glu) + NADP+ (R04109, EC 1.2.1.70). Catalysed by glutamyl-tRNA reductase: hemA (T8CH_0264).
Step 2: (S)-4-Amino-5-oxopentanoate => 5-Aminolevulinate. 5-Aminolevulinate <=> (S)-4-Amino-5-oxopentanoate (R02272, EC 5.4.3.8). Catalysed by glutamate-1-semialdehyde 2,1-aminomutase: hemL (T8CH_0269).
Step 3: 5-Aminolevulinate => Porphobilinogen. 2 5-Aminolevulinate <=> Porphobilinogen + 2 H2O (R00036, EC 4.2.1.24). Catalysed by porphobilinogen synthase: hemB (T8CH_0268).
Step 4: Porphobilinogen => Hydroxymethylbilane. 4 Porphobilinogen + H2O <=> Hydroxymethylbilane + 4 Ammonia (R00084, EC 2.5.1.61). Catalysed by hydroxymethylbilane synthase: hemC (T8CH_0266).
Step 5: Hydroxymethylbilane => Uroporphyrinogen III. Hydroxymethylbilane <=> Uroporphyrinogen III + H2O (R03165, EC 4.2.1.75). Catalysed by uroporphyrinogen III methyltransferase / synthase: hemD.
Step 6: Uroporphyrinogen III => Precorrin 2. Reaction R03194 (hemD), as in step 1 of module M00924.
Step 7: Precorrin 2 => Sirohydrochlorin. Reaction R03947 (sirC), as in step 2 of module M00924.
Step 8: Sirohydrochlorin => Siroheme. Reaction R02864. No gene is listed for this step.

Cobalamin biosynthesis, aerobic, uroporphyrinogen III => precorrin 2 => cobyrinate a,c-diamide (module M00925, partly present):
Step 1: Uroporphyrinogen III => Precorrin 2. Reaction R03194 (hemD), as in step 1 of module M00924.
Step 2: Precorrin 2 => Precorrin 3A. Reaction R03948. No gene is listed for this step.
Step 3: Precorrin 3A => Precorrin 3B. Reaction R05217. No gene is listed for this step.
Step 4: Precorrin 3B => Precorrin 4. S-Adenosyl-L-methionine + Precorrin 3B <=> S-Adenosyl-L-homocysteine + Precorrin 4 (R05180, EC 2.1.1.131). Catalysed by precorrin-3B C17-methyltransferase / cobalt-factor III methyltransferase: cbiH.
Step 5: Precorrin 4 => Precorrin 5. S-Adenosyl-L-methionine + Precorrin 4 <=> S-Adenosyl-L-homocysteine + Precorrin 5 (R05181, EC 2.1.1.133). Catalysed by precorrin-4/cobalt-precorrin-4 C11-methyltransferase: cbiF.
Step 6: Precorrin 5 => Precorrin 6X. Reaction R05219. No gene is listed for this step.
Step 7: Precorrin 6X => Precorrin 6Y. Precorrin 6Y + NADP+ <=> Precorrin 6X + NADPH + H+ (R05150, EC 1.3.1.54). Catalysed by precorrin-6A/cobalt-precorrin-6A reductase: cbiJ.
Step 8: Precorrin 6Y => Precorrin 8X. Reaction R05149. No gene is listed for this step.
Step 9: Precorrin 8X <=> Hydrogenobyrinate (R05177, EC 5.4.99.61). Catalysed by precorrin-8X/cobalt-precorrin-8 methylmutase: cbiC.
Step 10: Hydrogenobyrinate => Hydrogenobyrinate a,c diamide. Hydrogenobyrinate + 2 L-Glutamine + 2 ATP + 2 H2O <=> Hydrogenobyrinate a,c diamide + 2 Orthophosphate + 2 L-Glutamate + 2 ADP (R05224, EC 6.3.5.9). Catalysed by cobyrinic acid a,c-diamide synthase: cbiA.
Step 11: Hydrogenobyrinate a,c diamide => Cob(II)yrinate a,c diamide. Hydrogenobyrinate a,c diamide + Cobalt ion + ATP + H2O <=> Cob(II)yrinate a,c diamide + Orthophosphate + ADP + H+ (R05227, EC 6.6.1.2). Catalysed by cobaltochelatase CobN: T8CH_0702.

Further reactions:
- Uroporphyrinogen III => Coproporphyrinogen III. Uroporphyrinogen III <=> Coproporphyrinogen III + 4 CO2 (R03197, EC 4.1.1.37). Catalysed by uroporphyrinogen decarboxylase: T8CH_2077, T8CH_2360, hemE (T8CH_2534).
- Cob(I)yrinate a,c diamide => Adenosyl cobyrinate a,c diamide. Cob(I)yrinate a,c diamide + ATP <=> Adenosyl cobyrinate a,c diamide + Triphosphate (R05220, EC 2.5.1.17). Catalysed by cob(I)alamin adenosyltransferase: T8CH_1275.
- Uroporphyrinogen I => Coproporphyrinogen I. Uroporphyrinogen I <=> Coproporphyrinogen I + 4 CO2 (R04972, EC 4.1.1.37). Catalysed by uroporphyrinogen decarboxylase: T8CH_2077, T8CH_2360, hemE.
- Cob(I)alamin => Cobamide coenzyme. ATP + Cob(I)alamin <=> Triphosphate + Cobamide coenzyme (R01492, EC 2.5.1.17). Catalysed by cob(I)alamin adenosyltransferase: T8CH_1275.
- L-Threonine => L-Threonine O-3-phosphate. L-Threonine + ATP <=> L-Threonine O-3-phosphate + ADP (R06531, EC 2.7.1.177). Catalysed by L-threonine kinase: pduX (T8CH_0255).
- L-Threonine O-3-phosphate => D-1-Aminopropan-2-ol O-phosphate. L-Threonine O-3-phosphate <=> D-1-Aminopropan-2-ol O-phosphate + CO2 (R06530, EC 4.1.1.81). Catalysed by threonine-phosphate decarboxylase: cobD (T8CH_0254).
- Cobinamide => Adenosyl cobinamide. ATP + Cobinamide <=> Triphosphate + Adenosyl cobinamide (R07268, EC 2.5.1.17). Catalysed by cob(I)alamin adenosyltransferase: T8CH_1275.

Modules complete in this genome:
- Cobalamin biosynthesis, cobyrinate a,c-diamide => cobalamin (M00122)
- Heme biosynthesis, archaea, siroheme => heme (M00847)
